MapMan bin: Phytohormone action > signalling peptides > NCRP (non-cysteine-rich-peptide) category > PNP-peptide activity > PNP peptide receptor (PNP-R)
Species: Actinidia chinensis
Database: MapMan bin assignment (PLAZA 5.0)
Identifier: 11.10.1.12.2
Parent bin: Phytohormone action > signalling peptides > NCRP (non-cysteine-rich-peptide) category > PNP-peptide activity

Genes assigned to this bin (1):
- Actinidia23296
